Malonyl-CoA biosynthesis in Mucilaginibacter mali

Class: Lipid metabolism. Proteins placed by automatic annotation (unreviewed entries).

Sub-pathway: malonyl-CoA from acetyl-CoA
Step 1 of 1: biotin carboxylase (EC 6.3.4.14). Genes: accC (HQ865_23945, A0A7D4UM75)
  N(6)-biotinyl-L-lysyl-[protein] + hydrogencarbonate + ATP = N(6)-carboxybiotinyl-L-lysyl-[protein] + ADP + phosphate + H(+) [RHEA:13501]
Step 1 of 1: acetyl-CoA carboxytransferase (EC 2.1.3.15). Genes: accA (HQ865_19120, A0A7D4Q5M9), accD (HQ865_12570, A0A7D4UFL7)
  N(6)-carboxybiotinyl-L-lysyl-[protein] + acetyl-CoA = N(6)-biotinyl-L-lysyl-[protein] + malonyl-CoA [RHEA:54728]

Not placed at a step:
Other members. Genes: accC (HQ865_09640, A0A7D4Q313)
